L-arginine degradation via ADI pathway in Liquorilactobacillus ghanensis DSM 18630

Class: Amino-acid degradation. Proteins placed by automatic annotation (unreviewed entries).

Sub-pathway: carbamoyl phosphate from L-arginine
Step 1 of 2: arginine deiminase (EC 3.5.3.6). Genes: arcA (FC89_GL000995, A0A0R1VLA5), arcA (FC89_GL000380, A0A0R1VYW4)
  L-arginine + H2O = L-citrulline + NH4(+) [RHEA:19597]
